Organism: Schrenkiella parvula
Source: MapMan bin assignment (PLAZA 5.0)

CDP-diacylglycerol synthase (5):
Sp2g02170, Sp4g27210, Sp5g02620, Sp7g20460, Sp7g24750

Phosphatidylglycerophosphate synthase (3):
Sp5g07390, SpUn0018_0060, Sp4g21610

Phosphatidylglycerophosphate phosphatase (1):
Sp5g04030

Phosphatidylglycerophosphate phosphatase (3):
Sp1g00200, Sp4g17940, Sp6g18390

MapMan bin: Lipid metabolism > glycerolipid biosynthesis > phosphatidylglycerol
Identifier: 5.2.7
Parent bin: Lipid metabolism > glycerolipid biosynthesis
Child terms with annotated genes: Lipid metabolism > glycerolipid biosynthesis > phosphatidylglycerol > CDP-diacylglycerol synthase (5); Lipid metabolism > glycerolipid biosynthesis > phosphatidylglycerol > phosphatidylglycerophosphate synthase (PGPS) (3); Lipid metabolism > glycerolipid biosynthesis > phosphatidylglycerol > phosphatidylglycerophosphate phosphatase (PGPP) (1); Lipid metabolism > glycerolipid biosynthesis > phosphatidylglycerol > phosphatidylglycerophosphate phosphatase (PTPMT) (3)
